Pathway: Alanine, aspartate and glutamate metabolism - Runella slithyformis
KEGG pathway rsi00250
Organism: Runella slithyformis (Prokaryotes > Bacteria > Bacteroidota > Runella)
Projected from a reference pathway through KEGG orthologs, so not all of it need apply to this organism.
Class: Metabolism > Amino acid metabolism

[Reactions]
  Succinate semialdehyde => Succinate. Succinate semialdehyde + NAD+ + H2O <=> Succinate + NADH + H+ (R00713, EC 1.2.1.16). Catalysed by succinate-semialdehyde dehydrogenase / glutarate-semialdehyde dehydrogenase: Runsl_0442.
  Succinate semialdehyde => Succinate. Succinate semialdehyde + NADP+ + H2O <=> Succinate + NADPH + H+ (R00714, EC 1.2.1.16, 1.2.1.79). Catalysed by succinate-semialdehyde dehydrogenase / glutarate-semialdehyde dehydrogenase: Runsl_0442.
  L-Glutamate <=> Ammonia + 2-Oxoglutarate. L-Glutamate + NAD+ + H2O <=> 2-Oxoglutarate + Ammonia + NADH + H+ (R00243, EC 1.4.1.2). Catalysed by glutamate dehydrogenase: Runsl_4318.
  L-Glutamate <=> Ammonia + 2-Oxoglutarate. L-Glutamate + NADP+ + H2O <=> 2-Oxoglutarate + Ammonia + NADPH + H+ (R00248, EC 1.4.1.13). Catalysed by glutamate synthase (NADPH) large chain: Runsl_4388; glutamate synthase (NADPH) small chain: Runsl_4387.
  L-Glutamine + 2-Oxoglutarate => L-Glutamate. 2 L-Glutamate + NADP+ <=> L-Glutamine + 2-Oxoglutarate + NADPH + H+ (R00114, EC 1.4.1.13). Catalysed by glutamate synthase (NADPH) large chain: Runsl_4388; glutamate synthase (NADPH) small chain: Runsl_4387.
  L-Glutamate => L-Glutamine. ATP + L-Glutamate + Ammonia <=> ADP + Orthophosphate + L-Glutamine (R00253, EC 6.3.1.2). Catalysed by glutamine synthetase: Runsl_1927, Runsl_2869, Runsl_4158.
  L-Glutamine => Ammonia + L-Glutamate. L-Glutamine + H2O <=> L-Glutamate + Ammonia (R00256, EC 3.5.1.2, 6.3.5.5). Catalysed by carbamoyl-phosphate synthase large subunit: Runsl_4437; carbamoyl-phosphate synthase small subunit: Runsl_1672; phosphoribosylformylglycinamidine synthase subunit PurQ / glutaminase: Runsl_0710.
  L-Glutamine => Carbamoyl phosphate. 2 ATP + L-Glutamine + HCO3- + H2O <=> 2 ADP + Orthophosphate + L-Glutamate + Carbamoyl phosphate (R00575, EC 6.3.5.5). Catalysed by carbamoyl-phosphate synthase large subunit: Runsl_4437; carbamoyl-phosphate synthase small subunit: Runsl_1672.
  2-Oxoglutaramate => 2-Oxoglutarate. 2-Oxoglutaramate + H2O <=> 2-Oxoglutarate + Ammonia (R00269, EC 3.5.1.3). Catalysed by omega-amidase: Runsl_5555.
  L-Glutamine => D-Glucosamine 6-phosphate. L-Glutamine + D-Fructose 6-phosphate <=> L-Glutamate + D-Glucosamine 6-phosphate (R00768, EC 2.6.1.16). Catalysed by glutamine---fructose-6-phosphate transaminase (isomerizing): Runsl_0137, Runsl_4745.
  L-Glutamine => 5-Phosphoribosylamine. 5-Phosphoribosylamine + Diphosphate + L-Glutamate <=> L-Glutamine + 5-Phospho-alpha-D-ribose 1-diphosphate + H2O (R01072, EC 2.4.2.14). Catalysed by amidophosphoribosyltransferase: Runsl_2341.
  (S)-1-Pyrroline-5-carboxylate <=> L-Glutamate. (S)-1-Pyrroline-5-carboxylate + NAD+ + 2 H2O <=> L-Glutamate + NADH + H+ (R00707, EC 1.2.1.88). Catalysed by 1-pyrroline-5-carboxylate dehydrogenase: Runsl_1480.
  (S)-1-Pyrroline-5-carboxylate <=> L-Glutamate. (S)-1-Pyrroline-5-carboxylate + NADP+ + 2 H2O <=> L-Glutamate + NADPH + H+ (R00708, EC 1.2.1.88). Catalysed by 1-pyrroline-5-carboxylate dehydrogenase: Runsl_1480.
  L-Alanine <=> Pyruvate. L-Alanine + 2-Oxoglutarate <=> Pyruvate + L-Glutamate (R00258, EC 2.6.1.2). Catalysed by alanine-synthesizing transaminase: Runsl_4857.
  Pyruvate => L-Alanine. L-Alanine + NAD+ + H2O <=> Pyruvate + Ammonia + NADH + H+ (R00396, EC 1.4.1.1). Catalysed by alanine dehydrogenase: Runsl_0172, Runsl_4962.
  2-Oxosuccinamate => Oxaloacetate. 2-Oxosuccinamate + H2O <=> Oxaloacetate + Ammonia (R00348, EC 3.5.1.3). Catalysed by omega-amidase: Runsl_5555.
  L-Aspartate <=> Oxaloacetate. L-Aspartate + 2-Oxoglutarate <=> Oxaloacetate + L-Glutamate (R00355, EC 2.6.1.1). Catalysed by aspartate aminotransferase: Runsl_5113.
  L-Aspartate => Oxaloacetate. L-Aspartate + H2O + Oxygen <=> Oxaloacetate + Ammonia + Hydrogen peroxide (R00357, EC 1.4.3.16). Catalysed by L-aspartate oxidase: Runsl_1164.
  L-Asparagine => L-Aspartate. L-Asparagine + H2O <=> L-Aspartate + Ammonia (R00485, EC 3.5.1.1). Catalysed by L-asparaginase: Runsl_0150, Runsl_2785; L-asparaginase / beta-aspartyl-peptidase: Runsl_4261.
  L-Aspartate <=> L-Asparagine. ATP + L-Aspartate + L-Glutamine + H2O <=> AMP + Diphosphate + L-Asparagine + L-Glutamate (R00578, EC 6.3.5.4). Catalysed by asparagine synthase (glutamine-hydrolysing): Runsl_3487, Runsl_4594.
  L-Aspartate => N6-(1,2-Dicarboxyethyl)-AMP. GTP + IMP + L-Aspartate <=> GDP + Orthophosphate + N6-(1,2-Dicarboxyethyl)-AMP (R01135, EC 6.3.4.4). Catalysed by adenylosuccinate synthase: Runsl_3586.
  N6-(1,2-Dicarboxyethyl)-AMP => Fumarate. N6-(1,2-Dicarboxyethyl)-AMP <=> Fumarate + AMP (R01083, EC 4.3.2.2). Catalysed by adenylosuccinate lyase: Runsl_5494.
  L-Aspartate => N-Carbamoyl-L-aspartate. Carbamoyl phosphate + L-Aspartate <=> Orthophosphate + N-Carbamoyl-L-aspartate (R01397, EC 2.1.3.2). Catalysed by aspartate carbamoyltransferase catalytic subunit: Runsl_1763.
  L-Aspartate => N-(L-Arginino)succinate. ATP + L-Citrulline + L-Aspartate <=> AMP + Diphosphate + N-(L-Arginino)succinate (R01954, EC 6.3.4.5). Catalysed by argininosuccinate synthase: Runsl_0185.
  N-(L-Arginino)succinate => Fumarate. N-(L-Arginino)succinate <=> Fumarate + L-Arginine (R01086, EC 4.3.2.1). Catalysed by argininosuccinate lyase: Runsl_1877.

[Compounds on the reference map, across all species]
Ammonia; Pyruvate; L-Glutamate; 2-Oxoglutarate; Oxaloacetate; L-Alanine; Succinate; L-Aspartate; L-Glutamine; Fumarate; L-Asparagine; Citrate; Carbamoyl phosphate; Succinate semialdehyde; 4-Aminobutanoate; D-Glucosamine 6-phosphate; D-Aspartate; N-Carbamoyl-L-aspartate; 2-Oxoglutaramate; N-Acetyl-L-aspartate; 2-Oxosuccinamate; 5-Phosphoribosylamine; N-(L-Arginino)succinate; N6-(1,2-Dicarboxyethyl)-AMP; (S)-1-Pyrroline-5-carboxylate; N-Acetylaspartylglutamate; beta-Citryl-L-glutamate; N-Acetylaspartylglutamylglutamate

[Related pathways]
  Glycolysis / Gluconeogenesis; Citrate cycle (TCA cycle); Arginine biosynthesis; Purine metabolism; Pyrimidine metabolism; Glycine, serine and threonine metabolism; Monobactam biosynthesis; Lysine biosynthesis; Arginine and proline metabolism; Histidine metabolism; beta-Alanine metabolism; Cyanoamino acid metabolism; D-Amino acid metabolism; Glutathione metabolism; Amino sugar and nucleotide sugar metabolism; Pyruvate metabolism; Glyoxylate and dicarboxylate metabolism; Butanoate metabolism; C5-Branched dibasic acid metabolism; Nicotinate and nicotinamide metabolism; Pantothenate and CoA biosynthesis; Porphyrin metabolism; Nitrogen metabolism
